AGORA2 Bifidobacterium adolescentis ERR2230077: Transport, extracellular (part 2 of 2)
Organism: Bifidobacterium adolescentis ERR2230077
146 reactions and 78 genes.

73. L-isoleucine reversible transport via proton symport (ILEt2r)
   H+ [extracellular space] + L-isoleucine [extracellular space] <-> H+ [cytosol] + L-isoleucine [cytosol]
   Genes: ERR2230077.contigs.RAST.CDS.1447
   MetaNetX MNXR3095

74. Inulin import through ABC transport system (INULINabc)
   ATP [cytosol] + H2O [cytosol] + Chicory inulin [extracellular space] -> ADP [cytosol] + H+ [cytosol] + Chicory inulin [cytosol] + phosphate [cytosol]

75. Isomaltose transport via ABC system (ISOMALabc)
   ATP [cytosol] + H2O [cytosol] + Isomaltose, Brachiose [extracellular space] -> ADP [cytosol] + H+ [cytosol] + Isomaltose, Brachiose [cytosol] + phosphate [cytosol]

76. Lithocholate exporter (LCAT)
   lithocholate [cytosol] + H+ [cytosol] <-> lithocholate [extracellular space] + H+ [extracellular space]

77. lactose transport via ABC system (import) (LCTSabc)
   ATP [cytosol] + H2O [cytosol] + Lactose [extracellular space] -> ADP [cytosol] + H+ [cytosol] + Lactose [cytosol] + phosphate [cytosol]
   MetaNetX MNXR3207

78. L-leucine transport via ABC system (LEUabc)
   ATP [cytosol] + H2O [cytosol] + L-leucine [extracellular space] -> ADP [cytosol] + H+ [cytosol] + L-leucine [cytosol] + phosphate [cytosol]
   Genes: (ERR2230077.contigs.RAST.CDS.1207 or ERR2230077.contigs.RAST.CDS.788) or (ERR2230077.contigs.RAST.CDS.1203 or ERR2230077.contigs.RAST.CDS.789) or (ERR2230077.contigs.RAST.CDS.1205 or ERR2230077.contigs.RAST.CDS.786) or (ERR2230077.contigs.RAST.CDS.1206 or ERR2230077.contigs.RAST.CDS.787) or (ERR2230077.contigs.RAST.CDS.785 or ERR2230077.contigs.RAST.CDS.1204)
   MetaNetX MNXR3222

79. L-leucine reversible transport via proton symport (LEUt2r)
   H+ [extracellular space] + L-leucine [extracellular space] <-> H+ [cytosol] + L-leucine [cytosol]
   Genes: ERR2230077.contigs.RAST.CDS.1447
   MetaNetX MNXR3223

80. L-lysine reversible transport via proton symport (LYSt2r)
   H+ [extracellular space] + L-lysine [extracellular space] <-> H+ [cytosol] + L-lysine [cytosol]
   MetaNetX MNXR3355

81. L-Lactate Reversible Transport via Proton Symport (L_LACt2r)
   H+ [extracellular space] + L-lactate [extracellular space] <-> H+ [cytosol] + L-lactate [cytosol]
   MetaNetX MNXR101277

82. maltohexaose transport via ABC system (MALTHXabc)
   ATP [cytosol] + H2O [cytosol] + Maltohexaose [extracellular space] -> ADP [cytosol] + H+ [cytosol] + Maltohexaose [cytosol] + phosphate [cytosol]
   Genes: ERR2230077.contigs.RAST.CDS.169 or ERR2230077.contigs.RAST.CDS.168 or ERR2230077.contigs.RAST.CDS.73 or (ERR2230077.contigs.RAST.CDS.170 or ERR2230077.contigs.RAST.CDS.872)
   MetaNetX MNXR55687

83. Maltotriose transport via ABC system (MALTTRabc), EC 3.6.3
   ATP [cytosol] + H2O [cytosol] + maltotriose [extracellular space] -> ADP [cytosol] + H+ [cytosol] + maltotriose [cytosol] + phosphate [cytosol]
   Genes: (ERR2230077.contigs.RAST.CDS.170 or ERR2230077.contigs.RAST.CDS.872) and ERR2230077.contigs.RAST.CDS.73 and ERR2230077.contigs.RAST.CDS.168 and ERR2230077.contigs.RAST.CDS.169
   MetaNetX MNXR55689

84. maltose transport via ABC system (MALTabc), EC 3.6.3.19
   ATP [cytosol] + H2O [cytosol] + Maltose [extracellular space] -> ADP [cytosol] + H+ [cytosol] + Maltose [cytosol] + phosphate [cytosol]
   Genes: ERR2230077.contigs.RAST.CDS.73 or ((ERR2230077.contigs.RAST.CDS.176 or ERR2230077.contigs.RAST.CDS.66 or ERR2230077.contigs.RAST.CDS.50) and (ERR2230077.contigs.RAST.CDS.65 or ERR2230077.contigs.RAST.CDS.51 or ERR2230077.contigs.RAST.CDS.149 or ERR2230077.contigs.RAST.CDS.177) and (ERR2230077.contigs.RAST.CDS.52 or ERR2230077.contigs.RAST.CDS.154 or ERR2230077.contigs.RAST.CDS.180 or ERR2230077.contigs.RAST.CDS.147 or ERR2230077.contigs.RAST.CDS.807 or ERR2230077.contigs.RAST.CDS.145 or ERR2230077.contigs.RAST.CDS.153 or ERR2230077.contigs.RAST.CDS.1796)) or (ERR2230077.contigs.RAST.CDS.168 and ERR2230077.contigs.RAST.CDS.169 and (ERR2230077.contigs.RAST.CDS.872 or ERR2230077.contigs.RAST.CDS.170))
   MetaNetX MNXR3403

85. maltose transport via PEP:Pyr PTS (MALTpts)
   Maltose [extracellular space] + Phosphoenolpyruvate [cytosol] -> Maltose 6-phosphate [cytosol] + Pyruvate [cytosol]
   Genes: ERR2230077.contigs.RAST.CDS.923 and unknown genes
   MetaNetX MNXR3404

86. melibiose transport via ABC system (import) (MELIBabc)
   ATP [cytosol] + H2O [cytosol] + Melibiose [extracellular space] -> ADP [cytosol] + H+ [cytosol] + Melibiose [cytosol] + phosphate [cytosol]

87. L-methionyl-L-alanine transport via ABC system (METALAabc)
   ATP [cytosol] + H2O [cytosol] + L-methionyl-L-alanine [extracellular space] -> ADP [cytosol] + H+ [cytosol] + L-methionyl-L-alanine [cytosol] + phosphate [cytosol]
   Genes: ERR2230077.contigs.RAST.CDS.1248 or ERR2230077.contigs.RAST.CDS.557 or (ERR2230077.contigs.RAST.CDS.329 or ERR2230077.contigs.RAST.CDS.441 or ERR2230077.contigs.RAST.CDS.588)
   MetaNetX MNXR79907

88. D-methionine transport via ABC system (METDabc)
   ATP [cytosol] + H2O [cytosol] + D-Methionine [extracellular space] -> ADP [cytosol] + H+ [cytosol] + D-Methionine [cytosol] + phosphate [cytosol]
   Genes: (ERR2230077.contigs.RAST.CDS.1278 or ERR2230077.contigs.RAST.CDS.661) and unknown gene and (ERR2230077.contigs.RAST.CDS.1280 or ERR2230077.contigs.RAST.CDS.659)
   MetaNetX MNXR3489

89. L-methionine S-oxide transport via ABC system (METSOX1abc)
   ATP [cytosol] + H2O [cytosol] + L-Methionine Sulfoxide [extracellular space] -> ADP [cytosol] + H+ [cytosol] + L-Methionine Sulfoxide [cytosol] + phosphate [cytosol]
   Genes: unknown gene and (ERR2230077.contigs.RAST.CDS.1280 or ERR2230077.contigs.RAST.CDS.659) and (ERR2230077.contigs.RAST.CDS.661 or ERR2230077.contigs.RAST.CDS.1278)
   MetaNetX MNXR3496

90. L-methionine R-oxide transport via ABC system (METSOX2abc)
   ATP [cytosol] + H2O [cytosol] + L-methionine-R-sulfoxide [extracellular space] -> ADP [cytosol] + H+ [cytosol] + L-methionine-R-sulfoxide [cytosol] + phosphate [cytosol]
   Genes: (ERR2230077.contigs.RAST.CDS.1278 or ERR2230077.contigs.RAST.CDS.661) and unknown gene and (ERR2230077.contigs.RAST.CDS.659 or ERR2230077.contigs.RAST.CDS.1280)
   MetaNetX MNXR27805

91. L-methionine transport via ABC system (METabc)
   ATP [cytosol] + H2O [cytosol] + L-methionine [extracellular space] -> ADP [cytosol] + H+ [cytosol] + L-methionine [cytosol] + phosphate [cytosol]
   Genes: (ERR2230077.contigs.RAST.CDS.1278 or ERR2230077.contigs.RAST.CDS.661) and (ERR2230077.contigs.RAST.CDS.659 or ERR2230077.contigs.RAST.CDS.1280) and unknown gene
   MetaNetX MNXR3503

92. Menaquinone secretion (menaquinone 7) (MK7te)
   Menaquinone 7 [extracellular space] -> Menaquinone 7 [cytosol]
   MetaNetX MNXR80882

93. Menaquinone Secretion/ Uptake (Menaquinone 8) (MK8t)
   Menaquinone 8 [cytosol] <-> Menaquinone 8 [extracellular space]

94. Facilitated Diffusion via Aquaporin into Extracellular Space (MMAt2e)
   methylammonium [cytosol] <-> methylammonium [extracellular space]

95. mannitol transport via PEP:Pyr PTS (MNLpts)
   D-Mannitol [extracellular space] + Phosphoenolpyruvate [cytosol] -> D-Mannitol 1-phosphate [cytosol] + Pyruvate [cytosol]
   Genes: unknown genes and ERR2230077.contigs.RAST.CDS.923
   MetaNetX MNXR38088

96. manganese transport in via proton symport (MNt2)
   H+ [extracellular space] + Mn2+ [extracellular space] -> H+ [cytosol] + Mn2+ [cytosol]
   Genes: ERR2230077.contigs.RAST.CDS.372
   MetaNetX MNXR69476

97. Transport of Thf, Extracellular (MTHFTe)
   5-Methyltetrahydrofolate [cytosol] -> 5-Methyltetrahydrofolate [extracellular space]

98. Nicotinic acid transport by proton symport reversible (NACt2r)
   H+ [cytosol] + Nicotinate [cytosol] <-> H+ [extracellular space] + Nicotinate [extracellular space]

99. Sodium Proton Antiporter (H:Na Is 1:1) (NAt3_1)
   H+ [extracellular space] + Sodium [cytosol] <-> H+ [cytosol] + Sodium [extracellular space]
   Genes: ERR2230077.contigs.RAST.CDS.1366 or ERR2230077.contigs.RAST.CDS.56 or (ERR2230077.contigs.RAST.CDS.56 and unknown gene)
   MetaNetX MNXR101803

100. Transport of Ammonium ion (NH4tb), EC 3.2.1.18
   Ammonium [extracellular space] <-> Ammonium [cytosol]
   MetaNetX MNXR82602

101. O2 transport in via diffusion (O2t5i)
   O2 [extracellular space] -> O2 [cytosol]

102. Octadecanoate transport via proton symport (OCDCAt2)
   H+ [extracellular space] + octadecanoate (n-C18:0) [extracellular space] -> H+ [cytosol] + octadecanoate (n-C18:0) [cytosol]
   MetaNetX MNXR3943

103. Orotate Transporter (OROte)
   H+ [extracellular space] + Orotate [extracellular space] -> H+ [cytosol] + Orotate [cytosol]

104. Lead (Pb+2) ABC transporter (PBt)
   ATP [cytosol] + H2O [cytosol] + Lead [cytosol] -> ADP [cytosol] + H+ [cytosol] + Lead [extracellular space] + phosphate [cytosol]
   Genes: ERR2230077.contigs.RAST.CDS.313 or ERR2230077.contigs.RAST.CDS.251
   MetaNetX MNXR94339

105. L-phenylalanine reversible transport via proton symport (PHEt2r)
   H+ [extracellular space] + L-phenylalanine [extracellular space] <-> H+ [cytosol] + L-phenylalanine [cytosol]
   Genes: unknown gene and ERR2230077.contigs.RAST.CDS.817
   MetaNetX MNXR29122

106. phosphate transport via ABC system (PIabc), EC 3.6.3.27
   ATP [cytosol] + H2O [cytosol] + phosphate [extracellular space] -> ADP [cytosol] + H+ [cytosol] + 2 phosphate [cytosol]
   Genes: ERR2230077.contigs.RAST.CDS.1046 and ERR2230077.contigs.RAST.CDS.1045 and ERR2230077.contigs.RAST.CDS.1044 and ERR2230077.contigs.RAST.CDS.1043
   MetaNetX MNXR4293

107. Pantothenate sodium symporter (PNTOt4)
   Sodium [extracellular space] + (R)-Pantothenate [extracellular space] -> Sodium [cytosol] + (R)-Pantothenate [cytosol]
   MetaNetX MNXR103054

108. proline transporter (PROt4r)
   Sodium [extracellular space] + L-proline [extracellular space] <-> Sodium [cytosol] + L-proline [cytosol]
   Genes: ERR2230077.contigs.RAST.CDS.733
   MetaNetX MNXR4455

109. Transport of Pyridoxamine via Diffusion (PYDAMtr)
   Pyridoxamine [extracellular space] <-> Pyridoxamine [cytosol]
   MetaNetX MNXR103358

110. Transport of Pyridoxine via Diffusion (PYDXNtr)
   Pyridoxine [extracellular space] <-> Pyridoxine [cytosol]
   MetaNetX MNXR103364

111. Transport of Pyridoxal (PYDXtr)
   Pyridoxal [extracellular space] <-> Pyridoxal [cytosol]
   MetaNetX MNXR103370

112. raffinose transport via ABC system (import) (RAFFabc)
   ATP [cytosol] + H2O [cytosol] + Raffinose [extracellular space] -> ADP [cytosol] + H+ [cytosol] + phosphate [cytosol] + Raffinose [cytosol]

113. riboflavin transport in via proton symport reversible (RIBFLVt2r)
   H+ [extracellular space] + Riboflavin [extracellular space] <-> H+ [cytosol] + Riboflavin [cytosol]
   Genes: ERR2230077.contigs.RAST.CDS.1786
   MetaNetX MNXR4624

114. D-ribose transport via ABC system (RIBabc), EC 3.6.3.17
   ATP [cytosol] + H2O [cytosol] + D-ribose [extracellular space] -> ADP [cytosol] + H+ [cytosol] + phosphate [cytosol] + D-ribose [cytosol]
   MetaNetX MNXR69860

115. L-rhamnose transport via proton symport (RMNt2)
   H+ [extracellular space] + L-Rhamnose [extracellular space] <-> H+ [cytosol] + L-Rhamnose [cytosol]
   MetaNetX MNXR4632

116. salicin transport via PEP:Pyr PTS (SALCpts)
   Phosphoenolpyruvate [cytosol] + Salicin [extracellular space] -> Pyruvate [cytosol] + Salicin 6-phosphate [cytosol]
   Genes: ERR2230077.contigs.RAST.CDS.1125 and unknown gene and ERR2230077.contigs.RAST.CDS.923 and ERR2230077.contigs.RAST.CDS.1125 and ERR2230077.contigs.RAST.CDS.1125
   MetaNetX MNXR55898

117. D sorbitol transport via PEPPyr PTS (SBTpts)
   Phosphoenolpyruvate [cytosol] + D-glucitol [extracellular space] -> Pyruvate [cytosol] + D-Sorbitol 6-phosphate [cytosol]
   Genes: unknown genes and ERR2230077.contigs.RAST.CDS.923
   MetaNetX MNXR4785

118. L-serine reversible transport via proton symport (SERt2r)
   H+ [extracellular space] + L-serine [extracellular space] <-> H+ [cytosol] + L-serine [cytosol]
   MetaNetX MNXR104352

119. spermidine transport via ABC system (SPMDabc), EC 3.6.3.31
   ATP [cytosol] + H2O [cytosol] + Spermidine [extracellular space] -> ADP [cytosol] + H+ [cytosol] + phosphate [cytosol] + Spermidine [cytosol]
   MetaNetX MNXR29075

120. stachyose transport via ABC system (import) (STYSabc)
   ATP [cytosol] + H2O [cytosol] + Stachyose [extracellular space] -> ADP [cytosol] + H+ [cytosol] + phosphate [cytosol] + Stachyose [cytosol]

121. succinate transport via proton symport (SUCCt2r)
   H+ [extracellular space] + Succinate [extracellular space] <-> H+ [cytosol] + Succinate [cytosol]
   MetaNetX MNXR4949

122. sucrose transport via PEP:Pyr PTS (SUCpts), EC 2.7.1.69
   Phosphoenolpyruvate [cytosol] + Sucrose [extracellular space] -> Pyruvate [cytosol] + Sucrose 6-phosphate [cytosol]
   Genes: unknown genes and ERR2230077.contigs.RAST.CDS.923 and unknown gene
   MetaNetX MNXR4963

123. sulfate transport via ABC system (SULabc), EC 3.6.3.25
   ATP [cytosol] + H2O [cytosol] + sulfate [extracellular space] -> ADP [cytosol] + H+ [cytosol] + phosphate [cytosol] + sulfate [cytosol]
   Genes: unknown genes and ERR2230077.contigs.RAST.CDS.949
   MetaNetX MNXR4968

124. Tetrahydrofolate secretion (THFte)
   5,6,7,8-Tetrahydrofolate [cytosol] -> 5,6,7,8-Tetrahydrofolate [extracellular space]

125. thiamine transport via ABC system (THMabc)
   ATP [cytosol] + H2O [cytosol] + Thiamin [extracellular space] -> ADP [cytosol] + H+ [cytosol] + phosphate [cytosol] + Thiamin [cytosol]
   Genes: (unknown gene and ERR2230077.contigs.RAST.CDS.948 and unknown genes and ERR2230077.contigs.RAST.CDS.1770 and ERR2230077.contigs.RAST.CDS.1771)
   MetaNetX MNXR5051

126. L-threonine reversible transport via proton symport (THRt2r)
   H+ [extracellular space] + L-threonine [extracellular space] <-> H+ [cytosol] + L-threonine [cytosol]
   MetaNetX MNXR5067

127. trehalose transport via PEP:Pyr PTS (TREpts), EC 2.7.1.69
   Phosphoenolpyruvate [cytosol] + Trehalose [extracellular space] -> Pyruvate [cytosol] + alpha,alpha-Trehalose 6-phosphate [cytosol]
   Genes: ERR2230077.contigs.RAST.CDS.923 and unknown genes
   MetaNetX MNXR5126

128. L-tryptophan reversible transport via proton symport (TRPt2r)
   H+ [extracellular space] + L-tryptophan [extracellular space] <-> H+ [cytosol] + L-tryptophan [cytosol]
   Genes: ERR2230077.contigs.RAST.CDS.817
   MetaNetX MNXR5145

129. thiosulfate transport via ABC system (TSULabc), EC 3.6.3.25
   ATP [cytosol] + H2O [cytosol] + thiosulfate(2-) [extracellular space] -> ADP [cytosol] + H+ [cytosol] + phosphate [cytosol] + thiosulfate(2-) [cytosol]
   Genes: ERR2230077.contigs.RAST.CDS.949
   MetaNetX MNXR5156

130. L-tyrosine reversible transport via proton symport (TYRt2r)
   H+ [extracellular space] + L-tyrosine [extracellular space] <-> H+ [cytosol] + L-tyrosine [cytosol]
   Genes: ERR2230077.contigs.RAST.CDS.817
   MetaNetX MNXR5180

131. Urea Transport via Facilitate Diffusion (UREAt)
   Urea [extracellular space] <-> Urea [cytosol]
   MetaNetX MNXR105156

132. L-valine transport via ABC system (VALabc)
   ATP [cytosol] + H2O [cytosol] + L-valine [extracellular space] -> ADP [cytosol] + H+ [cytosol] + phosphate [cytosol] + L-valine [cytosol]
   Genes: (ERR2230077.contigs.RAST.CDS.1207 or ERR2230077.contigs.RAST.CDS.788) or (ERR2230077.contigs.RAST.CDS.789 or ERR2230077.contigs.RAST.CDS.1203) or (ERR2230077.contigs.RAST.CDS.1205 or ERR2230077.contigs.RAST.CDS.786) or (ERR2230077.contigs.RAST.CDS.787 or ERR2230077.contigs.RAST.CDS.1206) or (ERR2230077.contigs.RAST.CDS.1204 or ERR2230077.contigs.RAST.CDS.785)
   MetaNetX MNXR5322

133. L-valine reversible transport via proton symport (VALt2r)
   H+ [extracellular space] + L-valine [extracellular space] <-> H+ [cytosol] + L-valine [cytosol]
   Genes: ERR2230077.contigs.RAST.CDS.1447
   MetaNetX MNXR5323

134. xanthine transport in via proton symport (XANt2r)
   H+ [extracellular space] + Xanthine [extracellular space] <-> H+ [cytosol] + Xanthine [cytosol]
   Genes: ERR2230077.contigs.RAST.CDS.1500 or ERR2230077.contigs.RAST.CDS.1758 or ERR2230077.contigs.RAST.CDS.38
   MetaNetX MNXR5350

135. Xylotetraose transport via ABC system (XYLOTTRabc)
   ATP [cytosol] + H2O [cytosol] + Xylooligosaccharide, xylotetraose [extracellular space] -> ADP [cytosol] + H+ [cytosol] + phosphate [cytosol] + Xylooligosaccharide, xylotetraose [cytosol]

136. D-xylose transport via ABC system (XYLabc)
   ATP [cytosol] + H2O [cytosol] + aldehydo-D-xylose [extracellular space] -> ADP [cytosol] + H+ [cytosol] + phosphate [cytosol] + aldehydo-D-xylose [cytosol]
   MetaNetX MNXR79874

137. Major Facilitator(MFS) TCDB:2.A.1.14.6 (r2137)
   Chloride [extracellular space] <-> Chloride [cytosol]
   Genes: ERR2230077.contigs.RAST.CDS.76 or ERR2230077.contigs.RAST.CDS.782
   MetaNetX MNXR1218

138. 4-aminobutyrate reversible transport in via proton symport, irreversible (ABUTt2)
   4-Aminobutanoate [extracellular space] + H+ [extracellular space] -> 4-Aminobutanoate [cytosol] + H+ [cytosol]

139. 4-aminobutyrate/glutamate antiport (GLUABUTt7)
   4-Aminobutanoate [cytosol] + L-glutamate [extracellular space] <-> 4-Aminobutanoate [extracellular space] + L-glutamate [cytosol]
   Genes: ERR2230077.contigs.RAST.CDS.261
   MetaNetX MNXR31598

140. Copper transport via ABC system (Cuabc), EC 3.6.3.4
   ATP [cytosol] + Cu2+ [extracellular space] + H2O [cytosol] -> ADP [cytosol] + Cu2+ [cytosol] + H+ [cytosol] + phosphate [cytosol]
   Genes: ERR2230077.contigs.RAST.CDS.313 or ERR2230077.contigs.RAST.CDS.251
   MetaNetX MNXR19990

141. Copper export via ATPase (Cut1), EC 3.6.3, 3.6.3.4
   ATP [cytosol] + Cu2+ [cytosol] + H2O [cytosol] -> ADP [cytosol] + Cu2+ [extracellular space] + H+ [cytosol] + phosphate [cytosol]
   Genes: ERR2230077.contigs.RAST.CDS.251 or ERR2230077.contigs.RAST.CDS.313
   MetaNetX MNXR19990

142. glucose/mannose:H+ permease (D_GLUMANt)
   D-Glutamate [extracellular space] + H+ [cytosol] + D-Mannose [cytosol] <-> D-Glutamate [cytosol] + H+ [extracellular space] + D-Mannose [extracellular space]
   Genes: ERR2230077.contigs.RAST.CDS.469

143. D-mannose transport via PEP:Pyr PTS (MANpts)
   D-Mannose [extracellular space] + Phosphoenolpyruvate [cytosol] -> D-Mannose 6-phosphate [cytosol] + Pyruvate [cytosol]
   Genes: unknown genes and ERR2230077.contigs.RAST.CDS.923
   MetaNetX MNXR3429

144. D-mannose transport in via proton symport reversible (MANt2r)
   H+ [extracellular space] + D-Mannose [extracellular space] <-> H+ [cytosol] + D-Mannose [cytosol]
   Genes: ERR2230077.contigs.RAST.CDS.469
   MetaNetX MNXR3431

145. magnesium transport via ABC system (MG2abc), EC 3.6.3.2
   ATP [cytosol] + H2O [cytosol] + magnesium [extracellular space] -> ADP [cytosol] + H+ [cytosol] + magnesium [cytosol] + phosphate [cytosol]
   MetaNetX MNXR3513

146. magnesium transport in/out via permease (no H+) (MGt5)
   magnesium [cytosol] <-> magnesium [extracellular space]
   Genes: ERR2230077.contigs.RAST.CDS.1689
   MetaNetX MNXR3516